Selenocysteinyl-tRNA(Sec) biosynthesis in Pipistrellus kuhlii

Class: Aminoacyl-tRNA biosynthesis. Proteins placed by automatic annotation (unreviewed entries).

Sub-pathway: L-seryl-tRNA(Sec) from L-serine and tRNA(Sec)
Step 1 of 1: serine--tRNA ligase (EC 6.1.1.11). Genes: mPipKuh1_015374 (A0A7J7SNQ0), mPipKuh1_015375 (A0A7J7TWJ2)
  tRNA(Sec) + L-serine + ATP = L-seryl-tRNA(Sec) + AMP + diphosphate + H(+) [RHEA:42580]
  tRNA(Ser) + L-serine + ATP = L-seryl-tRNA(Ser) + AMP + diphosphate + H(+) [RHEA:12292]

Sub-pathway: selenocysteinyl-tRNA(Sec) from L-seryl-tRNA(Sec) (archaeal/eukaryal route)
Step 2 of 2: O-phospho-L-seryl-tRNA(Sec):L-selenocysteinyl-tRNA synthase (EC 2.9.1.2). Genes: mPipKuh1_015574 (A0A7J8B4D4)
  O-phospho-L-seryl-tRNA(Sec) + selenophosphate + H2O = L-selenocysteinyl-tRNA(Sec) + 2 phosphate [RHEA:25041]
